Phytohormone action > signalling peptides > NCRP (non-cysteine-rich-peptide) category > CLE-peptide activity
Chenopodium quinoa, MapMan bin assignment (PLAZA 5.0)

Identifier: 11.10.1.10
Parent bin: Phytohormone action > signalling peptides > NCRP (non-cysteine-rich-peptide) category
Child terms with annotated genes: Phytohormone action > signalling peptides > NCRP (non-cysteine-rich-peptide) category > CLE-peptide activity > CLE-precursor polypeptide (10)

Phytohormone action > signalling peptides > NCRP (non-cysteine-rich-peptide) category > CLE-peptide activity > CLE-precursor polypeptide (10):
- AUR62018327
- AUR62039441
- AUR62030876
- AUR62036091
- AUR62030559
- AUR62019551
- AUR62027032
- AUR62005138
- LOC110685721 (formin-like protein 18)
- AUR62019556
